Chorismate biosynthesis in Vagococcus salmoninarum

Class: Metabolic intermediate biosynthesis. Proteins placed by automatic annotation (unreviewed entries).

Sub-pathway: chorismate from D-erythrose 4-phosphate and phosphoenolpyruvate
Step 2 of 7: 3-dehydroquinate synthase (EC 4.2.3.4). Genes: aroB (CBF35_12905, A0A429ZFN4)
  7-phospho-2-dehydro-3-deoxy-D-arabino-heptonate = 3-dehydroquinate + phosphate [RHEA:21968]
Step 3 of 7: 3-dehydroquinate dehydratase (EC 4.2.1.10). Genes: aroD (CBF35_10530, A0A429ZKD6)
  3-dehydroquinate = 3-dehydroshikimate + H2O [RHEA:21096]
Step 4 of 7: shikimate dehydrogenase (NADP(+)) (EC 1.1.1.25); quinate/shikimate dehydrogenase [NAD(P)(+)] (EC 1.1.1.282); quinate/shikimate dehydrogenase (NAD(+)) (EC 1.1.1.24). Genes: aroE (CBF35_12915, A0A429ZFP4)
  shikimate + NADP(+) = 3-dehydroshikimate + NADPH + H(+) [RHEA:17737]
  shikimate + NAD(+) = 3-dehydroshikimate + NADH + H(+) [RHEA:17741]
  L-quinate + NAD(+) = 3-dehydroquinate + NADH + H(+) [RHEA:22364]
Step 5 of 7: shikimate kinase (EC 2.7.1.71). Genes: aroK (CBF35_12880, A0A429ZFJ0)
  shikimate + ATP = 3-phosphoshikimate + ADP + H(+) [RHEA:13121]
Step 6 of 7: 3-phosphoshikimate 1-carboxyvinyltransferase (EC 2.5.1.19). Genes: aroA (CBF35_12885, A0A429ZFI8)
  3-phosphoshikimate + phosphoenolpyruvate = 5-O-(1-carboxyvinyl)-3-phosphoshikimate + phosphate [RHEA:21256]
Step 7 of 7: chorismate synthase (EC 4.2.3.5). Genes: aroC (CBF35_12895, A0A429ZFJ4)
  5-O-(1-carboxyvinyl)-3-phosphoshikimate = chorismate + phosphate [RHEA:21020]
